Lysine biosynthesis in unclassified Clostridium (metagenomic species pangenome msp_1601)
Subsystem of Gut microbiome atlas model msp_1601, a genome-scale metabolic model of unclassified Clostridium (metagenomic species pangenome msp_1601). It holds 12 reactions.
The model file names no subsystems; reactions are grouped by the subsystem or pathway that their identifiers have in BiGG, VMH, KEGG or MetaCyc, so a group may be only a fragment of its pathway.

- H2O + Acetyl-CoA + 2-Oxoglutarate → CoA + H+ + Homocitrate in the cytosol. 2-Hydroxybutane-1,2,4-tricarboxylate 2-oxoglutarate-lyase (EC 2.3.3.14, 4.1.3.21), no gene assigned.
- 2-Oxoglutarate + L-2-Aminoadipate ⇌ L-Glutamate + 2-Oxoadipate in the cytosol. L-2-Aminoadipate:2-oxoglutarate aminotransferase (EC 2.6.1.39), no gene assigned.
- 2-Oxoglutarate + N-acetyl-LL-2,6-diaminopimelate ⇌ L-Glutamate + L-2-Acetamido-6-oxopimelate in the cytosol. Acetyl-L,L-diaminopimelate aminotransferase (EC 2.6.1.-), no gene assigned.
- 2-Oxoglutarate + N-Succinyl-L-2,6-diaminopimelate ⇌ L-Glutamate + N-Succinyl-L-2-amino-6-oxopimelate in the cytosol. N-Succinyl-L-2,6-diaminoheptanedioate:2-ocoglytarate (EC 2.6.1.17), no gene assigned.
- H2O + Acetyl-CoA + tetrahydrodipicolinate ⇌ CoA + L-2-Acetamido-6-oxopimelate in the cytosol. Acetyl-CoA:L-2,3,4,5-tetrahydrodipicolinate N2-acetyltransferase (EC 2.3.1.89), no gene assigned.
- H2O + N-acetyl-LL-2,6-diaminopimelate → Acetate + LL-2,6-Diaminopimelate in the cytosol. N6-Acetyl-LL-2,6-diaminoheptanedioate amidohydrolase (EC 3.5.1.47), no gene assigned.
- H2O + N-Succinyl-L-2,6-diaminopimelate ⇌ Succinate + LL-2,6-Diaminopimelate in the cytosol. N-Succinyl-LL-2,6-diaminoheptanedioate amidohydrolase (EC 3.5.1.18), no gene assigned.
- LL-2,6-Diaminopimelate ⇌ meso-2,6-Diaminopimelate in the cytosol. LL-2,6-Diaminoheptanedioate 2-epimerase (EC 5.1.1.7), no gene assigned.
- H+ + meso-2,6-Diaminopimelate → CO2 + L-Lysine in the cytosol. meso-2,6-Diaminoheptanedioate carboxy-lyase (EC 4.1.1.20), no gene assigned.
- ATP + meso-2,6-Diaminopimelate + UDP-N-acetylmuramoyl-L-alanyl-D-glutamate → ADP + Phosphate + H+ + UDP-N-acetylmuramoyl-L-alanyl-D-gamma-glutamyl-meso-2-6-diaminopimelate in the cytosol. UDP-N-acetylmuramoyl-L-alanyl-D-glutamate:meso-2,6- (EC 6.3.2.13), no gene assigned.
- ATP + Ala-Ala + UDP-N-acetylmuramoyl-L-alanyl-D-gamma-glutamyl-meso-2-6-diaminopimelate → ADP + Phosphate + H+ + UDP-N-acetylmuramoyl-L-alanyl-D-glutamyl-6-carboxy-L-lysyl-D-alanyl- D-alanine in the cytosol. UDP-N-acetylmuramoyl-L-alanyl-D-glutamyl-meso-2,6- (EC 6.3.2.10, 6.3.2.15), no gene assigned.
- NADP + tetrahydrodipicolinate ⇌ NADPH + H+ + Dihydrodipicolinate in the cytosol. 2,3,4,5-Tetrahydrodipicolinate:NADP+ oxidoreductase (EC 1.3.1.26), no gene assigned.